MapMan bin: RNA biosynthesis > organelle machinery
Species: Arabidopsis thaliana
Database: MapMan bin assignment (MapMan store resource 532)
Identifier: 15.6
Parent bin: RNA biosynthesis
Child terms with annotated genes: RNA biosynthesis > organelle machinery > RNA polymerase activities (36); RNA biosynthesis > organelle machinery > transcriptional regulation (41)

RNA biosynthesis > organelle machinery > RNA polymerase activities (36):
AT1G15730, AT2G32650, AT5G15700, AT5G48470, DG1, FLN1, FLN2, FSD2, FSD3, MGP3, MRL7, MRL7-L, MURE, OSB3, OSB4, PDE312, PRIN2, PTAC12, PTAC13, PTAC14, PTAC15, PTAC16, PTAC17, PTAC18, PTAC2,
PTAC3, PTAC5, PTAC6, PTAC7, PTAC9, rpoA, rpoB, rpoC1, rpoC2, SCA3, TRX z

RNA biosynthesis > organelle machinery > transcriptional regulation (41):
AT1G61980, PTAC15, AT1G56380, AT2G44020, EMB2219, AT4G19650, AT5G64950, SIGC, AT5G07900, SIG2, AT1G62150, SIGF, MDA1, SIGE, SIGA, EMB3114, AT1G78930, AT1G74120, AT5G55580, AT1G61990, AT1G79220, AT5G06811, AT3G46950, AT4G09620, BSM,
AT5G06810, AT1G62120, AT1G61960, AT2G34620, EMB93, pde191, SIG4, AT1G62085, AT3G18870, AT1G21150, AT1G61970, AT1G62110, AT5G23930, AT5G45113, AT1G62010, SHOT1
